Valine, leucine and isoleucine biosynthesis - Rhodoferax ferrireducens
KEGG pathway rfr00290
Organism: Rhodoferax ferrireducens (Prokaryotes > Bacteria > Betaproteobacteria > Rhodoferax)
Genes are placed on KEGG's reference pathway by orthology. The organism may not use every step.
Class: Metabolism > Amino acid metabolism

[Valine/isoleucine biosynthesis, pyruvate => valine / 2-oxobutanoate => isoleucine (module M00019, complete in this genome)]
1. Pyruvate => (S)-2-Acetolactate. (S)-2-Acetolactate + CO2 <=> 2 Pyruvate (R00226, EC 2.2.1.6). Catalysed by acetolactate synthase I/II/III large subunit: Rfer_0882, Rfer_3322, Rfer_3509; acetolactate synthase I/III small subunit: Rfer_3323.
2. (S)-2-Acetolactate <=> 3-Hydroxy-3-methyl-2-oxobutanoic acid (R05071, EC 1.1.1.86). Catalysed by ketol-acid reductoisomerase: Rfer_3324.
3. 3-Hydroxy-3-methyl-2-oxobutanoic acid <=> (R)-2,3-Dihydroxy-3-methylbutanoate. (R)-2,3-Dihydroxy-3-methylbutanoate + NADP+ <=> 3-Hydroxy-3-methyl-2-oxobutanoic acid + NADPH + H+ (R04440, EC 1.1.1.86). Catalysed by ketol-acid reductoisomerase: Rfer_3324.
- Alternative to steps 2-3: (S)-2-Acetolactate => (R)-2,3-Dihydroxy-3-methylbutanoate. (R)-2,3-Dihydroxy-3-methylbutanoate + NADP+ <=> (S)-2-Acetolactate + NADPH + H+ (R04439, EC 1.1.1.86). Catalysed by ketol-acid reductoisomerase: Rfer_3324.
4. (R)-2,3-Dihydroxy-3-methylbutanoate => 3-Methyl-2-oxobutanoic acid. (R)-2,3-Dihydroxy-3-methylbutanoate <=> 3-Methyl-2-oxobutanoic acid + H2O (R04441, EC 4.2.1.9). Catalysed by dihydroxy-acid dehydratase: Rfer_1921.
5. 3-Methyl-2-oxobutanoic acid => L-Valine. L-Valine + 2-Oxoglutarate <=> 3-Methyl-2-oxobutanoic acid + L-Glutamate (R01214, EC 2.6.1.42). Catalysed by branched-chain amino acid aminotransferase: Rfer_0506.
6. New starting compound: 2-Oxobutanoate => (S)-2-Aceto-2-hydroxybutanoate. Pyruvate + 2-Oxobutanoate <=> (S)-2-Aceto-2-hydroxybutanoate + CO2 (R08648, EC 2.2.1.6). Catalysed by acetolactate synthase I/II/III large subunit: Rfer_0882, Rfer_3322, Rfer_3509; acetolactate synthase I/III small subunit: Rfer_3323.
7. (S)-2-Aceto-2-hydroxybutanoate <=> (R)-3-Hydroxy-3-methyl-2-oxopentanoate (R05069, EC 1.1.1.86). Catalysed by ketol-acid reductoisomerase: Rfer_3324.
8. (R)-3-Hydroxy-3-methyl-2-oxopentanoate <=> (R)-2,3-Dihydroxy-3-methylpentanoate. (R)-2,3-Dihydroxy-3-methylpentanoate + NADP+ <=> (R)-3-Hydroxy-3-methyl-2-oxopentanoate + NADPH + H+ (R05068, EC 1.1.1.86). Catalysed by ketol-acid reductoisomerase: Rfer_3324.
9. (R)-2,3-Dihydroxy-3-methylpentanoate => (S)-3-Methyl-2-oxopentanoic acid. (R)-2,3-Dihydroxy-3-methylpentanoate <=> (S)-3-Methyl-2-oxopentanoic acid + H2O (R05070, EC 4.2.1.9). Catalysed by dihydroxy-acid dehydratase: Rfer_1921.
10. (S)-3-Methyl-2-oxopentanoic acid => L-Isoleucine. L-Isoleucine + 2-Oxoglutarate <=> (S)-3-Methyl-2-oxopentanoic acid + L-Glutamate (R02199, EC 2.6.1.42). Catalysed by branched-chain amino acid aminotransferase: Rfer_0506.

[Leucine biosynthesis, 2-oxoisovalerate => 2-oxoisocaproate (module M00432, complete in this genome)]
1. 3-Methyl-2-oxobutanoic acid + Acetyl-CoA => alpha-Isopropylmalate. alpha-Isopropylmalate + CoA <=> Acetyl-CoA + 3-Methyl-2-oxobutanoic acid + H2O (R01213, EC 2.3.3.13). Catalysed by 2-isopropylmalate synthase: Rfer_2345.
2. alpha-Isopropylmalate <=> (2R,3S)-3-Isopropylmalate. alpha-Isopropylmalate <=> 2-Isopropylmaleate + H2O (R03968, EC 4.2.1.33). Catalysed by 3-isopropylmalate/(R)-2-methylmalate dehydratase large subunit: Rfer_1795; 3-isopropylmalate/(R)-2-methylmalate dehydratase small subunit: Rfer_1794. Then: (2R,3S)-3-Isopropylmalate <=> 2-Isopropylmaleate + H2O (R04001, EC 4.2.1.33). Catalysed by 3-isopropylmalate/(R)-2-methylmalate dehydratase large subunit: Rfer_1795; 3-isopropylmalate/(R)-2-methylmalate dehydratase small subunit: Rfer_1794.
3. (2R,3S)-3-Isopropylmalate => 4-Methyl-2-oxopentanoate. (2R,3S)-3-Isopropylmalate + NAD+ <=> (2S)-2-Isopropyl-3-oxosuccinate + NADH + H+ (R04426, EC 1.1.1.85). Catalysed by 3-isopropylmalate dehydrogenase: Rfer_1793. Then: 4-Methyl-2-oxopentanoate + CO2 <=> (2S)-2-Isopropyl-3-oxosuccinate (R01652). Non-enzymatic.

[Isoleucine biosynthesis, pyruvate => 2-oxobutanoate (module M00535, partly present)]
1. Pyruvate => (R)-2-Methylmalate. Reaction R07399. No gene is listed for this step.
2. (R)-2-Methylmalate => 2-Methylmaleate. (R)-2-Methylmalate <=> 2-Methylmaleate + H2O (R03896, EC 4.2.1.35). Catalysed by 3-isopropylmalate/(R)-2-methylmalate dehydratase large subunit: Rfer_1795; 3-isopropylmalate/(R)-2-methylmalate dehydratase small subunit: Rfer_1794.
3. 2-Methylmaleate => D-erythro-3-Methylmalate. 2-Methylmaleate + H2O <=> D-erythro-3-Methylmalate (R03898, EC 4.2.1.35). Catalysed by 3-isopropylmalate/(R)-2-methylmalate dehydratase large subunit: Rfer_1795; 3-isopropylmalate/(R)-2-methylmalate dehydratase small subunit: Rfer_1794.
4. D-erythro-3-Methylmalate => 2-Oxobutanoate. 2-Oxobutanoate + CO2 + NADH + H+ <=> D-erythro-3-Methylmalate + NAD+ (R00994, EC 1.1.1.85). Catalysed by 3-isopropylmalate dehydrogenase: Rfer_1793.

[Further reactions]
- L-Threonine => 2-Oxobutanoate. L-Threonine <=> 2-Oxobutanoate + Ammonia (R00996, EC 4.3.1.19). Catalysed by threonine dehydratase: Rfer_0344, Rfer_0733.
- 3-Methyl-2-oxobutanoic acid <=> L-Valine. L-Valine + Pyruvate <=> 3-Methyl-2-oxobutanoic acid + L-Alanine (R01215, EC 2.6.1.66). Catalysed by alanine-synthesizing transaminase: Rfer_1911.
- L-Leucine <=> 4-Methyl-2-oxopentanoate. L-Leucine + 2-Oxoglutarate <=> 4-Methyl-2-oxopentanoate + L-Glutamate (R01090, EC 2.6.1.42). Catalysed by branched-chain amino acid aminotransferase: Rfer_0506.

[Compounds on the reference map, across all species]
Pyruvate; Acetyl-CoA; 2-Oxobutanoate; L-Leucine; 3-Methyl-2-oxobutanoic acid; L-Valine; L-Threonine; 4-Methyl-2-oxopentanoate; L-Isoleucine; (S)-3-Methyl-2-oxopentanoic acid; 2-Methylmaleate; alpha-Isopropylmalate; (R)-2-Methylmalate; 2-Isopropylmaleate; 3-Hydroxy-3-methyl-2-oxobutanoic acid; (2S)-2-Isopropyl-3-oxosuccinate; (R)-2,3-Dihydroxy-3-methylbutanoate; (2R,3S)-3-Isopropylmalate; (S)-2-Aceto-2-hydroxybutanoate; (R)-2,3-Dihydroxy-3-methylpentanoate; (S)-2-Acetolactate; D-erythro-3-Methylmalate; (R)-3-Hydroxy-3-methyl-2-oxopentanoate

[Modules complete in this genome]
- Valine/isoleucine biosynthesis, pyruvate => valine / 2-oxobutanoate => isoleucine (M00019)
- Isoleucine biosynthesis, threonine => 2-oxobutanoate => isoleucine (M00570)
- Leucine biosynthesis, 2-oxoisovalerate => 2-oxoisocaproate (M00432)

[Related pathways]
- Glycine, serine and threonine metabolism; Valine, leucine and isoleucine degradation; Pyruvate metabolism
